Transport, Outer Membrane Porin in Rhodococcus jostii RHA1
Subsystem of EMBL GEMs Rhodococcus jostii RHA1, a genome-scale metabolic model of Rhodococcus jostii RHA1. It holds 53 reactions and 1 gene.
The model file names no subsystems; reactions are grouped by the subsystem or pathway that their identifiers have in BiGG, VMH, KEGG or MetaCyc, so a group may be only a fragment of its pathway.

1. 3 hydroxyphenylacetic acid transport via diffusion extracellular to periplasm
   3 Hydroxyphenylacetic acid [extracellular space] ⇌ 3 Hydroxyphenylacetic acid [periplasm]
   Genes: WP_009472771.1

2. LalaDgluMdapDala (pentapeptide) transport via diffusion (extracellular to periplasm)
   L-alanine-D-glutamate-meso-2,6-diaminoheptanedioate-D-alanine [extracellular space] ⇌ L-alanine-D-glutamate-meso-2,6-diaminoheptanedioate-D-alanine [periplasm]

3. 4-aminobutyrate transport via diffusion (extracellular to periplasm)
   4-Aminobutanoate [extracellular space] ⇌ 4-Aminobutanoate [periplasm]

4. N-Acetyl-D-glucosamine transport via diffusion (extracellular to periplasm)
   N-Acetyl-D-glucosamine [extracellular space] ⇌ N-Acetyl-D-glucosamine [periplasm]

5. Alpha-ketoglutarate transport via diffusion (extracellular to periplasm)
   2-Oxoglutarate [extracellular space] ⇌ 2-Oxoglutarate [periplasm]

6. L-alanine transport via diffusion (extracellular to periplasm)
   L-Alanine [extracellular space] ⇌ L-Alanine [periplasm]

7. Allantoin transport via diffusion (extracellular to periplasm)
   Allantoin [extracellular space] ⇌ Allantoin [periplasm]

8. GlcNAc-anhMurNAc transport via diffusion (extracellular to periplasm)
   N-Acetyl-D-glucosamine(anhydrous)N-Acetylmuramic acid [extracellular space] ⇌ N-Acetyl-D-glucosamine(anhydrous)N-Acetylmuramic acid [periplasm]

9. L-arabinose transport via diffusion (extracellular to periplasm)
   L-Arabinose [extracellular space] ⇌ L-Arabinose [periplasm]

10. Arsenite transport via diffusion (extracellular to periplasm)
   Arsenite [extracellular space] ⇌ Arsenite [periplasm]

11. Beta-alanine transport via diffusion (extracellular to periplasm)
   Beta-Alanine [extracellular space] ⇌ Beta-Alanine [periplasm]

12. Butanesulfonate transport via diffusion (extracellular to periplasm)
   Butanesulfonate [extracellular space] ⇌ Butanesulfonate [periplasm]

13. Calcium (Ca+2) transport via diffusion (extracellular to periplasm), EC 3.6.3.8
   Calcium [extracellular space] ⇌ Calcium [periplasm]

14. L-Cysteinylglycine transport via diffusion (extracellular to periplasm)
   Cys-Gly [extracellular space] ⇌ Cys-Gly [periplasm]

15. Choline transport via diffusion (extracellular to periplasm)
   Choline [extracellular space] ⇌ Choline [periplasm]

16. Cellobiose transport transport via diffusion extracellular to periplasm
   Cellobiose [extracellular space] ⇌ Cellobiose [periplasm]
   Genes: WP_009472771.1

17. Cellobiose transport via permease
   Cellobiose [periplasm] → Cellobiose [cytosol]

18. L-carnitine transport via diffusion (extracellular to periplasm)
   L-Carnitine [extracellular space] ⇌ L-Carnitine [periplasm]

19. D-arabinose transport via diffusion (extracellular to periplasm)
   D Arabinose [extracellular space] ⇌ D Arabinose [periplasm]
   Genes: WP_009472771.1

20. Decanoate transport via diffusion (extracellular to periplasm)
   Decanoate (n-C10:0) [extracellular space] ⇌ Decanoate (n-C10:0) [periplasm]

21. D-lactate transport via diffusion (extracellular to periplasm)
   D-Lactate [extracellular space] ⇌ D-Lactate [periplasm]

22. D-serine transport via diffusion (extracellular to periplasm)
   D-Serine [extracellular space] ⇌ D-Serine [periplasm]

23. Ethanesulfonate transport via diffusion (extracellular to periplasm)
   Ethanesulfonate [extracellular space] ⇌ Ethanesulfonate [periplasm]

24. D-fructose transport via diffusion (extracellular to periplasm)
   D-Fructose [extracellular space] ⇌ D-Fructose [periplasm]

25. Fumarate transport via diffusion (extracellular to periplasm)
   Fumarate [extracellular space] ⇌ Fumarate [periplasm]

26. Glucose transport via diffusion (extracellular to periplasm)
   D-Glucose [extracellular space] ⇌ D-Glucose [periplasm]

27. Glycine betaine transport via diffusion (extracellular to periplasm)
   Glycine betaine [extracellular space] ⇌ Glycine betaine [periplasm]

28. Glycine transport via diffusion (extracellular to periplasm)
   Glycine [extracellular space] ⇌ Glycine [periplasm]

29. Glutathione transport via diffusion (extracellular to periplasm)
   Reduced glutathione [extracellular space] ⇌ Reduced glutathione [periplasm]

30. H2O transport via diffusion (extracellular to periplasm)
   H2O [extracellular space] ⇌ H2O [periplasm]
   Genes: none (spontaneous)

31. Citrate transport via diffusion extracellular to periplasm
   Isocitrate [extracellular space] ⇌ Isocitrate [periplasm]

32. Inositol transport via diffusion (extracellular to periplasm)
   Myo-Inositol [extracellular space] ⇌ Myo-Inositol [periplasm]

33. Isethionate transport via diffusion (extracellular to periplasm)
   Isethionic acid [extracellular space] ⇌ Isethionic acid [periplasm]

34. L-lactate transport via diffusion (extracellular to periplasm)
   L-Lactate [extracellular space] ⇌ L-Lactate [periplasm]

35. D-Malate transport via diffusion (extracellular to periplasm)
   D-Malate [extracellular space] ⇌ D-Malate [periplasm]

36. Malate transport via diffusion (extracellular to periplasm)
   L-Malate [extracellular space] ⇌ L-Malate [periplasm]

37. Magnesium (Mg+2) transport via diffusion (extracellular to periplasm)
   Magnesium [extracellular space] ⇌ Magnesium [periplasm]

38. Manganese (Mn+2) transport via diffusion (extracellular to periplasm)
   Mn2+ [extracellular space] ⇌ Mn2+ [periplasm]

39. Ammonia transport via diffusion (extracellular to periplasm)
   Ammonium [extracellular space] ⇌ Ammonium [periplasm]
   Genes: none (spontaneous)

40. Oxaloacetate transport via diffusion extracellular to periplasm, EC 5.3.2.2
   Oxaloacetate [extracellular space] ⇌ Oxaloacetate [periplasm]

41. Octanoate transport via diffusion (extracellular to periplasm)
   Octanoate (n-C8:0) [extracellular space] ⇌ Octanoate (n-C8:0) [periplasm]

42. Orotate transport via diffusion (extracellular to periplasm)
   Orotate [extracellular space] ⇌ Orotate [periplasm]

43. L-phenylalanine transport via diffusion (extracellular to periplasm)
   L-Phenylalanine [extracellular space] ⇌ L-Phenylalanine [periplasm]

44. Propionate transport via diffusion
   Propionate (n-C3:0) [extracellular space] ⇌ Propionate (n-C3:0) [periplasm]

45. L-Prolinylglycine transport via diffusion (extracellular to periplasm)
   L-Prolinylglycine [extracellular space] ⇌ L-Prolinylglycine [periplasm]

46. Ribose transport via diffusion (extracellular to periplasm)
   D-Ribose [extracellular space] ⇌ D-Ribose [periplasm]

47. Shikimate transport via diffusion (extracellular to periplasm)
   Shikimate [extracellular space] ⇌ Shikimate [periplasm]

48. Sulfoaceate transport via diffusion (extracellular to periplasm)
   Sulfoacetate [extracellular space] ⇌ Sulfoacetate [periplasm]

49. D-tartrate transport via diffusion (extracellular to periplasm)
   D-tartrate [extracellular space] ⇌ D-tartrate [periplasm]

50. Tartrate transport via diffusion (extracellular to periplasm)
   L-tartrate [extracellular space] ⇌ L-tartrate [periplasm]

51. L-tryptophan transport via diffusion (extracellular to periplasm)
   L-Tryptophan [extracellular space] ⇌ L-Tryptophan [periplasm]

52. Uracil transport via diffusion (extracellular to periplasm)
   Uracil [extracellular space] ⇌ Uracil [periplasm]

53. Urea transport via diffusion (extracellular to periplasm)
   Urea [extracellular space] ⇌ Urea [periplasm]